A KEGG organism pathway
Organism: Carica papaya (papaya) (Eukaryotes > Plants > Eudicots > Papaya family)
Genes are placed on KEGG's reference pathway by orthology. The organism may not use every step.

## Reactions
  Phosphatidylcholine <=> Arachidonate. Phosphatidylcholine + H2O <=> 1-Acyl-sn-glycero-3-phosphocholine + Arachidonate (R01317, EC 3.1.1.4). Catalysed by secretory phospholipase A2: PLA2-ALPHA (110809822); TAG lipase / steryl ester hydrolase / phospholipase A2 / LPA acyltransferase: SDP1 (110822621).
  Prostaglandin H2 <=> Prostaglandin E2 (R02265, EC 5.3.99.3). Catalysed by microsomal prostaglandin-E synthase 2: 110823093.
  Prostaglandin E2 => Prostaglandin F2alpha. Prostaglandin F2alpha + NADP+ <=> Prostaglandin E2 + NADPH + H+ (R02581, EC 1.1.1.184, 1.1.1.189). Catalysed by carbonyl reductase 1: 110820325, 110821336.
  Leukotriene C4 => Leukotriene D4. Leukotriene C4 + H2O <=> Leukotriene D4 + L-Glutamate (R09875, EC 3.4.19.14). Catalysed by gamma-glutamyltranspeptidase / glutathione hydrolase / leukotriene-C4 hydrolase: 110812447, 110812470.

The pathway described above: Arachidonic acid metabolism - Carica papaya (papaya)
KEGG pathway cpap00590
Class: Metabolism > Lipid metabolism
